Phenylalanine metabolism - Macaca nemestrina (pig-tailed macaque)
KEGG pathway mni00360
Organism: Macaca nemestrina (pig-tailed macaque) (Eukaryotes > Animals > Mammals > Primates)
Genes are placed on KEGG's reference pathway by orthology. The organism may not use every step.
Class: Metabolism > Amino acid metabolism

## Reactions
* Phenylpyruvate <=> L-Phenylalanine. L-Phenylalanine + 2-Oxoglutarate <=> Phenylpyruvate + L-Glutamate (R00694, EC 2.6.1.1, 2.6.1.5). Catalysed by tyrosine aminotransferase: TAT (105491302); aspartate aminotransferase, cytoplasmic: GOT1L1 (105476577), GOT1 (105478419); aspartate aminotransferase, mitochondrial: GOT2 (105491499).
* Phenylpyruvate => 2-Hydroxyphenylacetate. Phenylpyruvate + Oxygen <=> 2-Hydroxyphenylacetate + CO2 (R01372, EC 1.13.11.27). Catalysed by 4-hydroxyphenylpyruvate dioxygenase: HPD (105494469).
* Phenylacetaldehyde <=> Phenylacetic acid. Phenylacetaldehyde + NAD+ + H2O <=> Phenylacetic acid + NADH + H+ (R02536, EC 1.2.1.5). Catalysed by aldehyde dehydrogenase (NAD(P)+): ALDH3B2 (105469696), ALDH3B1 (105469698), ALDH3A1 (105493335).
* Phenylacetaldehyde <=> Phenylacetic acid. Phenylacetaldehyde + NADP+ + H2O <=> Phenylacetic acid + NADPH + H+ (R02537, EC 1.2.1.5). Catalysed by aldehyde dehydrogenase (NAD(P)+): ALDH3B2, ALDH3B1, ALDH3A1.
* Phenylpyruvate <=> 2-Hydroxy-3-phenylpropenoate (R01378, EC 5.3.2.1). Catalysed by phenylpyruvate tautomerase: MIF (105497399).
* L-Phenylalanine => Phenylpyruvate. L-Phenylalanine + H2O + Oxygen <=> Phenylpyruvate + Ammonia + Hydrogen peroxide (R00689, EC 1.4.3.2). Catalysed by L-amino-acid oxidase: IL4I1 (105497172).
* L-Phenylalanine => Phenethylamine. L-Phenylalanine <=> Phenethylamine + CO2 (R00699, EC 4.1.1.28). Catalysed by aromatic-L-amino-acid/L-tryptophan decarboxylase: DDC (105492377).
* Phenethylamine <=> Phenylacetaldehyde. Phenethylamine + Oxygen + H2O <=> Phenylacetaldehyde + Ammonia + Hydrogen peroxide (R02613, EC 1.4.3.21, 1.4.3.4). Catalysed by monoamine oxidase: MAOA (105463379), MAOB (105463385); primary-amine oxidase: AOC3 (105472087), 105472089, AOC2 (105472092).
* L-Phenylalanine => L-Tyrosine. Tetrahydrobiopterin + L-Phenylalanine + Oxygen <=> Dihydrobiopterin + L-Tyrosine + H2O (R01795, EC 1.14.16.1). Catalysed by phenylalanine-4-hydroxylase: PAH (105493809).
